D-erythroascorbate biosynthesis in Hyaloscypha variabilis F

Class: Cofactor biosynthesis. Proteins placed by automatic annotation (unreviewed entries).

Sub-pathway: dehydro-D-arabinono-1,4-lactone from D-arabinose
Step 2 of 2: D-arabinono-1,4-lactone oxidase (EC 1.1.3.37). Genes: L207DRAFT_516328 (A0A2J6RA61)
  D-arabinono-1,4-lactone + O2 = dehydro-D-arabinono-1,4-lactone + H2O2 + H(+) [RHEA:23756]

Not placed at a step:
Other members. Genes: L207DRAFT_550095 (A0A2J6QRP3), L207DRAFT_502570 (A0A2J6QWK9)
